A KEGG organism pathway
Organism: Chryseobacterium daecheongense (Prokaryotes > Bacteria > Bacteroidota > Chryseobacterium)
The steps and any description are KEGG's general ones. This genome's genes are matched to them by orthology.

## Reaction sequence 1
(1) L-Serine <=> O-Acetyl-L-serine. L-Serine + Acetyl-CoA <=> O-Acetyl-L-serine + CoA (R00586, EC 2.3.1.30). Catalysed by serine O-acetyltransferase: MUU74_03655, MUU74_13495.
(2) O-Acetyl-L-serine + Hydrogen sulfide => L-Cysteine. O-Acetyl-L-serine + Hydrogen sulfide <=> L-Cysteine + Acetate (R00897, EC 2.5.1.47). Catalysed by cysteine synthase: cysK (MUU74_13490).

## Reaction sequence 2
(1) L-Serine + L-Homocysteine => L-Cystathionine. L-Serine + L-Homocysteine <=> L-Cystathionine + H2O (R01290, EC 4.2.1.22). Catalysed by cystathionine beta-synthase: MUU74_10130, MUU74_13190, MUU74_17640.
(2) L-Cystathionine <=> L-Cysteine. L-Cystathionine + H2O <=> L-Cysteine + Ammonia + 2-Oxobutanoate (R01001, EC 4.4.1.1). Catalysed by cystathionine gamma-lyase: MUU74_09910.

## Reaction sequence 3 (genes listed for only part of it)
(1) L-Aspartate => 4-Phospho-L-aspartate. ATP + L-Aspartate <=> ADP + 4-Phospho-L-aspartate (R00480, EC 2.7.2.4). Catalysed by aspartate kinase: MUU74_10280; bifunctional aspartokinase / homoserine dehydrogenase 1: MUU74_02785.
(2) 4-Phospho-L-aspartate => L-Aspartate 4-semialdehyde. L-Aspartate 4-semialdehyde + Orthophosphate + NADP+ <=> 4-Phospho-L-aspartate + NADPH + H+ (R02291, EC 1.2.1.11). Catalysed by aspartate-semialdehyde dehydrogenase: MUU74_03805.
(3) L-Aspartate 4-semialdehyde <=> L-Homoserine. L-Homoserine + NAD+ <=> L-Aspartate 4-semialdehyde + NADH + H+ (R01773, EC 1.1.1.3). Catalysed by bifunctional aspartokinase / homoserine dehydrogenase 1: MUU74_02785. Alternatively: L-Homoserine + NADP+ <=> L-Aspartate 4-semialdehyde + NADPH + H+ (R01775, EC 1.1.1.3). Catalysed by bifunctional aspartokinase / homoserine dehydrogenase 1: MUU74_02785.
(4) L-Homoserine <=> O-Succinyl-L-homoserine. Succinyl-CoA + L-Homoserine <=> CoA + O-Succinyl-L-homoserine (R01777, EC 2.3.1.46). Catalysed by homoserine O-acetyltransferase/O-succinyltransferase: MUU74_02790.
(5) O-Succinyl-L-homoserine => L-Cystathionine. Reaction R03260. No gene is listed for this step.
(6) From the product of step 3: L-Homoserine => O-Phospho-L-homoserine. Reaction R01771. No gene is listed for this step.
(7) O-Phospho-L-homoserine => L-Cystathionine. Reaction R13363. No gene is listed for this step.
(8) L-Cystathionine => L-Homocysteine. Reaction R01286. No gene is listed for this step.
(9) L-Homocysteine => L-Methionine. 5-Methyltetrahydrofolate + L-Homocysteine <=> Tetrahydrofolate + L-Methionine (R00946, EC 2.1.1.13). Catalysed by 5-methyltetrahydrofolate--homocysteine methyltransferase: metH (MUU74_02760), MUU74_02775. Alternatively: 5-Methyltetrahydropteroyltri-L-glutamate + L-Homocysteine <=> Tetrahydropteroyltri-L-glutamate + L-Methionine (R04405, EC 2.1.1.14). Catalysed by 5-methyltetrahydropteroyltriglutamate--homocysteine methyltransferase: metE (MUU74_12545).

## Reaction sequence 4 (genes listed for only part of it)
(1) L-Methionine => S-Adenosyl-L-methionine. Orthophosphate + Diphosphate + S-Adenosyl-L-methionine <=> ATP + L-Methionine + H2O (R00177, EC 2.5.1.6). Catalysed by S-adenosylmethionine synthetase: metK (MUU74_06400).
(2) S-Adenosyl-L-methionine => S-Adenosyl-L-homocysteine. Reaction R04858. No gene is listed for this step.
(3) S-Adenosyl-L-homocysteine => L-Homocysteine. S-Adenosyl-L-homocysteine + H2O <=> Adenosine + L-Homocysteine (R00192, EC 3.13.2.1). Catalysed by adenosylhomocysteinase: ahcY (MUU74_10620).
(4) L-Serine + L-Homocysteine => L-Cystathionine. Reaction R01290 (MUU74_10130, MUU74_13190, MUU74_17640), as in step 1 of reaction sequence 2.

## Further reactions
- 5'-Methylthioadenosine => 5-Methylthio-D-ribose. 5'-Methylthioadenosine + H2O <=> Adenine + 5-Methylthio-D-ribose (R01401, EC 3.2.2.9). Catalysed by adenosylhomocysteine nucleosidase: MUU74_13545.
- S-Adenosyl-L-homocysteine => S-Ribosyl-L-homocysteine. S-Adenosyl-L-homocysteine + H2O <=> S-Ribosyl-L-homocysteine + Adenine (R00194, EC 3.2.2.9). Catalysed by adenosylhomocysteine nucleosidase: MUU74_13545.
- L-Methionine => Methanethiol. L-Methionine + H2O <=> Methanethiol + Ammonia + 2-Oxobutanoate (R00654, EC 4.4.1.11). Catalysed by methionine-gamma-lyase: MUU74_16605.
- L-Homoserine => O-Acetyl-L-homoserine. Acetyl-CoA + L-Homoserine <=> CoA + O-Acetyl-L-homoserine (R01776, EC 2.3.1.31). Catalysed by homoserine O-acetyltransferase/O-succinyltransferase: MUU74_02790.
- 2-Oxobutanoate <=> (S)-2-Aminobutanoate. (S)-2-Aminobutanoate + 2-Oxoglutarate <=> 2-Oxobutanoate + L-Glutamate (R10991, EC 2.6.1.42). Catalysed by branched-chain amino acid aminotransferase: MUU74_14750, ilvE (MUU74_16800).
- O-Succinyl-L-homoserine => L-Homocysteine. O-Succinyl-L-homoserine + Hydrogen sulfide <=> L-Homocysteine + Succinate (R01288, EC 2.5.1.-). Catalysed by O-succinylhomoserine sulfhydrylase: MUU74_02780.
- L-Cysteine <=> Pyruvate. L-Cysteine + H2O <=> Hydrogen sulfide + Pyruvate + Ammonia (R00782, EC 4.4.1.1). Catalysed by cystathionine gamma-lyase: MUU74_09910.
- 3-Sulfino-L-alanine => 3-Sulfinylpyruvate. 3-Sulfino-L-alanine + 2-Oxoglutarate <=> 3-Sulfinylpyruvate + L-Glutamate (R02619, EC 2.6.1.1). Catalysed by aspartate aminotransferase: MUU74_08715, MUU74_13115, MUU74_14655.
- Mercaptopyruvate => Pyruvate. Mercaptopyruvate + Thioredoxin <=> Hydrogen sulfide + Pyruvate + Thioredoxin disulfide (R03105, EC 2.8.1.2). Catalysed by thiosulfate/3-mercaptopyruvate sulfurtransferase: MUU74_04730.
- L-Cysteine <=> Mercaptopyruvate. L-Cysteine + 2-Oxoglutarate <=> Mercaptopyruvate + Glutamate (R00896, EC 2.6.1.1). Catalysed by aspartate aminotransferase: MUU74_08715, MUU74_13115, MUU74_14655.
- L-Cysteate <=> 3-Sulfopyruvate. L-Cysteate + 2-Oxoglutarate <=> 3-Sulfopyruvate + L-Glutamate (R02433, EC 2.6.1.1). Catalysed by aspartate aminotransferase: MUU74_08715, MUU74_13115, MUU74_14655.
- L-Cystine => Thiocysteine. L-Cystine + H2O <=> Pyruvate + Ammonia + Thiocysteine (R02408, EC 4.4.1.1). Catalysed by cystathionine gamma-lyase: MUU74_09910.
- L-Serine => Dehydroalanine. L-Serine <=> Dehydroalanine + H2O (R00590, EC 4.3.1.17). Catalysed by L-serine dehydratase: MUU74_16890.
- O-Phospho-L-serine <=> 3-Phosphonooxypyruvate. O-Phospho-L-serine + 2-Oxoglutarate <=> 3-Phosphonooxypyruvate + L-Glutamate (R04173, EC 2.6.1.52). Catalysed by phosphoserine aminotransferase: serC (MUU74_14695).
- 3-Phosphonooxypyruvate <=> 3-Phospho-D-glycerate. 3-Phospho-D-glycerate + NAD+ <=> 3-Phosphonooxypyruvate + NADH + H+ (R01513, EC 1.1.1.95). Catalysed by D-3-phosphoglycerate dehydrogenase / 2-oxoglutarate reductase: MUU74_06350, MUU74_14700, MUU74_15805.
- O-Phospho-L-serine => L-Cysteine. O-Phospho-L-serine + Hydrogen sulfide <=> L-Cysteine + Orthophosphate (R07274, EC 2.5.1.47). Catalysed by cysteine synthase: cysK.
- L-Methionine S-oxide => L-Methionine. L-Methionine + Thioredoxin disulfide + H2O <=> L-Methionine S-oxide + Thioredoxin (R02025, EC 1.8.4.14). Catalysed by L-methionine (R)-S-oxide reductase: MUU74_17135.
- (2R)-3-Sulfolactate <=> 3-Sulfopyruvate. (2R)-3-Sulfolactate + NAD+ <=> 3-Sulfopyruvate + NADH + H+ (R07136, EC 1.1.1.37). Catalysed by malate dehydrogenase: MUU74_09830.

The pathway described above: Cysteine and methionine metabolism - Chryseobacterium daecheongense
KEGG pathway cdae00270
Class: Metabolism > Amino acid metabolism

Cysteine and methionine are sulfur-containing amino acids. Cysteine is synthesized from serine through different pathways in different organism groups. In bacteria and plants, cysteine is converted from serine (via acetylserine) by transfer of hydrogen sulfide. In animals, methionine-derived homocysteine is used as sulfur source and its condensation product with serine (cystathionine) is converted to cysteine. Cysteine is metabolized to pyruvate in multiple routes. Methionine is an essential amino acid, which animals cannot synthesize. In bacteria and plants, methionine is synthesized from aspartate. S-Adenosylmethionine (SAM), synthesized from methionine and ATP, is a methyl group donor in many important transfer reactions including DNA methylation for regulation of gene expression. SAM may also be used to regenerate methionine in the methionine salvage pathway.

## Modules complete in this genome
- Cysteine biosynthesis, serine => cysteine (M00021)
- Cysteine biosynthesis, homocysteine + serine => cysteine (M00338)
